Tyrosine metabolism in Alkalimonas amylolytica CGMCC 1 3430
Subsystem of EMBL GEMs Alkalimonas amylolytica CGMCC 1 3430, a genome-scale metabolic model of Alkalimonas amylolytica CGMCC 1 3430. It holds 6 reactions and 4 genes.
The model file names no subsystems; reactions are grouped by the subsystem or pathway that their identifiers have in BiGG, VMH, KEGG or MetaCyc, so a group may be only a fragment of its pathway.

- 3-(4-Hydroxyphenyl)pyruvate + O2 -> CO2 + Homogentisate in the cytosol. 4 Hydroxyphenylpyruvateoxygen oxidoreductase (EC 1.13.11.27), encoded by WP_091344457.1.
- O2 + Homogentisate -> H+ + 4 Maleylacetoacetate in the cytosol. Homogentisateoxygen 1 2 oxidoreductase  decyclizing (EC 1.13.11.5), encoded by WP_091344454.1.
- 4 Maleylacetoacetate -> 4 Fumarylacetoacetate in the cytosol. Maleylacetoacetate isomerase (EC 5.2.1.2), encoded by WP_091344450.1.
- H2O + 4 Fumarylacetoacetate -> Acetoacetate + Fumarate + H+ in the cytosol. Fumarylacetoacetase (EC 3.7.1.2), no gene assigned.
- 2-Hydroxyhepta-2-4-dienedioate <-> 2-Oxohept-3-ene-1,7-dioate in the cytosol. 2-hydroxyhepta-2,4-diene-1,7-dioate isomerase, encoded by WP_091344183.1.
- H2O + 2-Oxohept-3-ene-1,7-dioate -> 2,4-Dihydroxyhept-2-enedioate in the cytosol. 2-oxo-hept-3-ene-1,7-dioate hydratase (EC 4.2.1.-), no gene assigned.